Organism: Glycine max
Source: PlantRegMap
Method: promoter motif matches that lie in conserved elements or pass the FunTFBS conservation filter

Targets with a functional binding site (FunTFBS) (135):
Glyma.04G183300, Glyma.03G223000, Glyma.04G063900, Glyma.07G221300, Glyma.06G303100, Glyma.15G114300, Glyma.05G049600, Glyma.02G199500, Glyma.15G143300, Glyma.06G029100, Glyma.06G108800, Glyma.16G181400, Glyma.14G062000, Glyma.04G043100, Glyma.08G170300, Glyma.12G167600, Glyma.02G054900, Glyma.01G228700, Glyma.02G306500, Glyma.08G359500, Glyma.07G235400, Glyma.02G000500, Glyma.03G017800, Glyma.06G318000, Glyma.15G205900,
Glyma.06G158500, Glyma.06G128500, Glyma.08G266100, Glyma.10G023000, Glyma.04G209600, Glyma.03G072300, Glyma.02G254400, Glyma.07G062800, Glyma.11G028900, Glyma.03G151700, Glyma.11G234000, Glyma.13G032000, Glyma.05G108400, Glyma.11G073800, Glyma.02G166400, Glyma.15G080300, Glyma.17G116600, Glyma.08G270600, Glyma.09G060300, Glyma.03G079000, Glyma.03G114800, Glyma.06G172600, Glyma.06G137200, Glyma.03G073500, Glyma.13G140300,
Glyma.04G137300, Glyma.13G228200, Glyma.13G145000, Glyma.01G164300, Glyma.12G142400, Glyma.04G100800, Glyma.18G154900, Glyma.15G084300, Glyma.19G154300, Glyma.06G032500, Glyma.09G038200, Glyma.17G209500, Glyma.08G356600, Glyma.17G040700, Glyma.13G311100, Glyma.07G214700, Glyma.05G215700, Glyma.19G107300, Glyma.19G105300, Glyma.11G238300, Glyma.02G127300, Glyma.12G058500, Glyma.18G028300, Glyma.15G233300, Glyma.14G012000,
Glyma.01G161100, Glyma.02G255500, Glyma.13G241500, Glyma.06G181100, Glyma.11G074000, Glyma.04G177500, Glyma.12G085500, Glyma.02G274500, Glyma.08G248500, Glyma.17G149700, Glyma.04G236200, Glyma.14G190900, Glyma.06G145300, Glyma.10G139800, Glyma.15G143200, Glyma.05G016000, Glyma.11G061000, Glyma.19G232300, Glyma.03G181600, Glyma.11G162500, Glyma.04G005400, Glyma.15G014900, Glyma.05G116000, Glyma.05G183000, Glyma.16G031700,
Glyma.03G191500, Glyma.08G021800, Glyma.01G224600, Glyma.17G104500, Glyma.04G144300, Glyma.10G028800, Glyma.13G319100, Glyma.16G125500, Glyma.02G309300, Glyma.03G075400, Glyma.02G302200, Glyma.13G319000, Glyma.17G089900, Glyma.01G092300, Glyma.07G160500, Glyma.07G002300, Glyma.10G139700, Glyma.18G109600, Glyma.08G138800, Glyma.10G174100, Glyma.04G029100, Glyma.16G173700, Glyma.06G117700, Glyma.06G302400, Glyma.20G156300,
Glyma.17G158600, Glyma.19G158700, Glyma.14G205200, Glyma.08G200800, Glyma.08G137300, Glyma.06G094400, Glyma.14G159600, Glyma.08G348200, Glyma.06G137300, Glyma.11G242800

Targets with a motif in a conserved element (571):
Glyma.01G016300, Glyma.01G022500, Glyma.01G053900, Glyma.01G067400, Glyma.01G073600, Glyma.01G075200, Glyma.01G077100, Glyma.01G079900, Glyma.01G082200, Glyma.01G106000, Glyma.01G106100, Glyma.01G112800, Glyma.01G113900, Glyma.01G128700, Glyma.01G133900, Glyma.01G139600, Glyma.01G155100, Glyma.01G173600, Glyma.01G184900, Glyma.01G185800, Glyma.01G196600, Glyma.01G198500, Glyma.01G215300, Glyma.01G232400, Glyma.01G234000,
Glyma.01G236800, Glyma.02G019200, Glyma.02G036300, Glyma.02G049900, Glyma.02G058500, Glyma.02G061100, Glyma.02G062700, Glyma.02G066700, Glyma.02G070000, Glyma.02G080300, Glyma.02G081300, Glyma.02G101400, Glyma.02G107100, Glyma.02G123800, Glyma.02G145300, Glyma.02G150200, Glyma.02G150900, Glyma.02G157500, Glyma.02G164200, Glyma.02G179000, Glyma.02G196500, Glyma.02G197100, Glyma.02G204900, Glyma.02G206100, Glyma.02G208400,
Glyma.02G212200, Glyma.02G213500, Glyma.02G215300, Glyma.02G217100, Glyma.02G219400, Glyma.02G221000, Glyma.02G228500, Glyma.02G234700, Glyma.02G235500, Glyma.02G236500, Glyma.02G269900, Glyma.02G273800, Glyma.02G273900, Glyma.02G288000, Glyma.02G294000, Glyma.02G296900, Glyma.02G305800, Glyma.02G307300, Glyma.02G308000, Glyma.03G004300, Glyma.03G014800, Glyma.03G021300, Glyma.03G027400, Glyma.03G036400, Glyma.03G037700,
Glyma.03G039700, Glyma.03G040000, Glyma.03G041600, Glyma.03G042000, Glyma.03G065800, Glyma.03G080100, Glyma.03G083000, Glyma.03G101900, Glyma.03G106400, Glyma.03G131900, Glyma.03G135800, Glyma.03G156400, Glyma.03G159400, Glyma.03G161900, Glyma.03G196200, Glyma.03G203500, Glyma.03G206200, Glyma.03G222100, Glyma.03G222200, Glyma.03G227100, Glyma.03G228800, Glyma.03G250100, Glyma.03G257500, Glyma.04G013400, Glyma.04G018400,
Glyma.04G036400, Glyma.04G036700, Glyma.04G038600, Glyma.04G041800, Glyma.04G041900, Glyma.04G050500, Glyma.04G052200, Glyma.04G054200, Glyma.04G057800, Glyma.04G084700, Glyma.04G090000, Glyma.04G099900, Glyma.04G103300, Glyma.04G104500, Glyma.04G104900, Glyma.04G105900, Glyma.04G107500, Glyma.04G107600, Glyma.04G108500, Glyma.04G109600, Glyma.04G115300, Glyma.04G131500, Glyma.04G142900, Glyma.04G145900, Glyma.04G164300,
Glyma.04G179200, Glyma.04G203100, Glyma.04G205100, Glyma.04G206800, Glyma.04G220600, Glyma.04G227700, Glyma.04G231900, Glyma.04G254400, Glyma.04G256100, Glyma.04G256300, Glyma.04G257300, Glyma.05G031400, Glyma.05G039900, Glyma.05G051700, Glyma.05G053900, Glyma.05G095900, Glyma.05G103300, Glyma.05G108900, Glyma.05G112100, Glyma.05G150200, Glyma.05G156700, Glyma.05G159900, Glyma.05G187300, Glyma.05G223500, Glyma.05G227500,
Glyma.05G234200, Glyma.05G241900, Glyma.06G018700, Glyma.06G024100, Glyma.06G028900, Glyma.06G035600, Glyma.06G043000, Glyma.06G044000, Glyma.06G049700, Glyma.06G057800, Glyma.06G068700, Glyma.06G101500, Glyma.06G101700, Glyma.06G105900, Glyma.06G145500, Glyma.06G146500, Glyma.06G151800, Glyma.06G162400, Glyma.06G174600, Glyma.06G183200, Glyma.06G191200, Glyma.06G218600, Glyma.06G258800, Glyma.06G268200, Glyma.06G289800,
Glyma.06G292900, Glyma.07G003400, Glyma.07G024400, Glyma.07G027100, Glyma.07G027800, Glyma.07G050600, Glyma.07G055400, Glyma.07G057200, Glyma.07G098400, Glyma.07G105800, Glyma.07G108900, Glyma.07G110100, Glyma.07G120100, Glyma.07G133800, Glyma.07G136700, Glyma.07G162600, Glyma.07G179000, Glyma.07G190100, Glyma.07G224300, Glyma.07G229700, Glyma.07G230700, Glyma.07G250400, Glyma.07G258100, Glyma.07G259700, Glyma.07G269800,
Glyma.07G272900, Glyma.08G006200, Glyma.08G007500, Glyma.08G008500, Glyma.08G035900, Glyma.08G041500, Glyma.08G049400, Glyma.08G063200, Glyma.08G094900, Glyma.08G128100, Glyma.08G145600, Glyma.08G164200, Glyma.08G196400, Glyma.08G214500, Glyma.08G215600, Glyma.08G232500, Glyma.08G232900, Glyma.08G235500, Glyma.08G258700, Glyma.08G259500, Glyma.08G268600, Glyma.08G273300, Glyma.08G280400, Glyma.08G302800, Glyma.08G308000,
Glyma.08G322500, Glyma.08G332100, Glyma.08G336500, Glyma.08G340200, Glyma.09G007800, Glyma.09G010100, Glyma.09G011200, Glyma.09G023800, Glyma.09G024900, Glyma.09G032000, Glyma.09G034500, Glyma.09G039700, Glyma.09G042600, Glyma.09G044200, Glyma.09G045500, Glyma.09G072500, Glyma.09G080500, Glyma.09G088800, Glyma.09G090000, Glyma.09G102500, Glyma.09G113700, Glyma.09G115400, Glyma.09G126800, Glyma.09G130000, Glyma.09G133200,
Glyma.09G156200, Glyma.09G156400, Glyma.09G194100, Glyma.09G219000, Glyma.09G254400, Glyma.10G008600, Glyma.10G014100, Glyma.10G020200, Glyma.10G041100, Glyma.10G053800, Glyma.10G058200, Glyma.10G065300, Glyma.10G067100, Glyma.10G071300, Glyma.10G078900, Glyma.10G081500, Glyma.10G087200, Glyma.10G095800, Glyma.10G098500, Glyma.10G098600, Glyma.10G102600, Glyma.10G110100, Glyma.10G110200, Glyma.10G111900, Glyma.10G114200,
Glyma.10G125700, Glyma.10G145900, Glyma.10G167100, Glyma.10G181400, Glyma.10G184900, Glyma.10G195000, Glyma.10G204600, Glyma.10G209800, Glyma.10G214700, Glyma.10G218000, Glyma.10G246800, Glyma.10G255800, Glyma.10G272700, Glyma.11G008900, Glyma.11G010500, Glyma.11G030600, Glyma.11G034400, Glyma.11G045100, Glyma.11G045400, Glyma.11G057300, Glyma.11G080500, Glyma.11G086900, Glyma.11G094500, Glyma.11G132100, Glyma.11G142700,
Glyma.11G152500, Glyma.11G159300, Glyma.11G161000, Glyma.11G161700, Glyma.11G199300, Glyma.11G201900, Glyma.11G213200, Glyma.11G230200, Glyma.11G235000, Glyma.11G235300, Glyma.11G242400, Glyma.11G248000, Glyma.11G255100, Glyma.12G000500, Glyma.12G004700, Glyma.12G011300, Glyma.12G011600, Glyma.12G020900, Glyma.12G021200, Glyma.12G032700, Glyma.12G043300, Glyma.12G046500, Glyma.12G046700, Glyma.12G069800, Glyma.12G070900,
Glyma.12G073100, Glyma.12G074200, Glyma.12G133100, Glyma.12G146900, Glyma.12G190600, Glyma.12G207700, Glyma.12G225700, Glyma.12G227700, Glyma.12G228500, Glyma.13G006000, Glyma.13G034000, Glyma.13G047400, Glyma.13G058900, Glyma.13G059000, Glyma.13G076100, Glyma.13G077800, Glyma.13G096500, Glyma.13G098400, Glyma.13G101400, Glyma.13G110200, Glyma.13G118600, Glyma.13G121200, Glyma.13G152100, Glyma.13G157100, Glyma.13G164000,
Glyma.13G166200, Glyma.13G173000, Glyma.13G182700, Glyma.13G190300, Glyma.13G196200, Glyma.13G206700, Glyma.13G207100, Glyma.13G210900, Glyma.13G215600, Glyma.13G218700, Glyma.13G224900, Glyma.13G230400, Glyma.13G230500, Glyma.13G231100, Glyma.13G232400, Glyma.13G233800, Glyma.13G236000, Glyma.13G236800, Glyma.13G237600, Glyma.13G239300, Glyma.13G244700, Glyma.13G247600, Glyma.13G249600, Glyma.13G251500, Glyma.13G259700,
Glyma.13G277800, Glyma.13G283300, Glyma.13G290200, Glyma.13G296000, Glyma.13G314100, Glyma.13G315900, Glyma.13G350000, Glyma.13G363000, Glyma.13G366400, Glyma.14G010000, Glyma.14G018000, Glyma.14G020000, Glyma.14G021100, Glyma.14G028300, Glyma.14G028600, Glyma.14G062300, Glyma.14G063400, Glyma.14G090500, Glyma.14G133500, Glyma.14G151600, Glyma.14G153200, Glyma.14G153600, Glyma.14G153800, Glyma.14G157200, Glyma.14G160400,
Glyma.14G167100, Glyma.14G173500, Glyma.14G173900, Glyma.14G176600, Glyma.14G188500, Glyma.14G196900, Glyma.14G221500, Glyma.15G015400, Glyma.15G025500, Glyma.15G034500, Glyma.15G037300, Glyma.15G071400, Glyma.15G077000, Glyma.15G095600, Glyma.15G109200, Glyma.15G113700, Glyma.15G130700, Glyma.15G140600, Glyma.15G150300, Glyma.15G158200, Glyma.15G164000, Glyma.15G169600, Glyma.15G181400, Glyma.15G186600, Glyma.15G191800,
Glyma.15G225600, Glyma.15G238600, Glyma.15G242800, Glyma.15G251100, Glyma.15G267600, Glyma.16G004000, Glyma.16G014800, Glyma.16G019400, Glyma.16G023400, Glyma.16G026200, Glyma.16G029000, Glyma.16G029200, Glyma.16G030900, Glyma.16G043800, Glyma.16G066100, Glyma.16G099300, Glyma.16G101800, Glyma.16G103900, Glyma.16G135100, Glyma.16G147800, Glyma.16G164200, Glyma.16G179800, Glyma.16G206900, Glyma.16G209700, Glyma.16G210700,
Glyma.17G012000, Glyma.17G012100, Glyma.17G038100, Glyma.17G039000, Glyma.17G042800, Glyma.17G048000, Glyma.17G049200, Glyma.17G049500, Glyma.17G061400, Glyma.17G063000, Glyma.17G063900, Glyma.17G073100, Glyma.17G077200, Glyma.17G082200, Glyma.17G087000, Glyma.17G106900, Glyma.17G110800, Glyma.17G113500, Glyma.17G113900, Glyma.17G129600, Glyma.17G131200, Glyma.17G133800, Glyma.17G138100, Glyma.17G142900, Glyma.17G156600,
Glyma.17G157600, Glyma.17G162000, Glyma.17G169000, Glyma.17G176400, Glyma.17G181800, Glyma.17G206000, Glyma.17G206900, Glyma.17G228800, Glyma.17G258700, Glyma.17G260400, Glyma.18G005000, Glyma.18G014700, Glyma.18G014900, Glyma.18G021600, Glyma.18G032700, Glyma.18G033000, Glyma.18G041700, Glyma.18G043200, Glyma.18G050300, Glyma.18G054800, Glyma.18G071000, Glyma.18G071600, Glyma.18G074800, Glyma.18G099500, Glyma.18G104300,
Glyma.18G119100, Glyma.18G147500, Glyma.18G190000, Glyma.18G212100, Glyma.18G220100, Glyma.18G233900, Glyma.18G244900, Glyma.18G282800, Glyma.18G284400, Glyma.19G001100, Glyma.19G027100, Glyma.19G027500, Glyma.19G030600, Glyma.19G032200, Glyma.19G034700, Glyma.19G038400, Glyma.19G045200, Glyma.19G050300, Glyma.19G061000, Glyma.19G067500, Glyma.19G081800, Glyma.19G088100, Glyma.19G108400, Glyma.19G111400, Glyma.19G113100,
Glyma.19G122500, Glyma.19G137800, Glyma.19G142000, Glyma.19G174200, Glyma.19G182300, Glyma.19G194900, Glyma.19G212600, Glyma.19G220200, Glyma.19G236000, Glyma.19G247400, Glyma.19G255800, Glyma.20G008600, Glyma.20G017300, Glyma.20G029900, Glyma.20G036700, Glyma.20G041700, Glyma.20G073600, Glyma.20G078100, Glyma.20G080600, Glyma.20G088200, Glyma.20G102500, Glyma.20G112600, Glyma.20G114200, Glyma.20G132400, Glyma.20G137600,
Glyma.20G163700, Glyma.20G172800, Glyma.20G177200, Glyma.20G180100, Glyma.20G180800, Glyma.20G185000, Glyma.20G185300, Glyma.20G185900, Glyma.20G194300, Glyma.20G211000, Glyma.20G242000, Glyma.20G249400, Glyma.U001600, Glyma.U013400, Glyma.U017500, Glyma.U020000, Glyma.U021900, Glyma.U026800, Glyma.U037700, Glyma.U038400, Glyma.U038500

Regulon: Glyma.09G261600 targets
